# beta-Lactam resistance - Paenibacillus beijingensis
KEGG pathway pbj01501
Organism: Paenibacillus beijingensis (Prokaryotes > Bacteria > Bacilli > Paenibacillus)
Derived from the reference map by orthology, which does not show that the pathway is active here.
Class: Human Diseases > Drug resistance: antimicrobial

The beta-lactam antibiotics are the most widely used group of antibiotics, which exert their effect by interfering with the structural crosslinking of peptidoglycans in bacterial cell walls. Over the past decades, a rapid increase in the number of beta-lactam-resistant clinical isolates is observed. Bacterial resistance to beta-lactam antibiotics can be achieved by any of the following strategies: producing inactivating enzymes called beta-lactamases, altering the beta-lactam targets of penicillin-binding proteins (PBPs), reducing transport of beta-lactams into the periplasmic space via changes in porins, and using the mechanisms for exclusion of beta-lactams by way of efflux pumps. Resistance may result from intrinsic properties of organisms, through gene mutations, and through plasmid- and transposon-specified genes.

## Interactions and regulation (reference wiring, genes placed by orthology)
beta-Lactam antibiotics inhibits VN24_04155 [pbp2A], VN24_15780 [mrdA]/VN24_23230 [mrdA] and VN24_08685 [abcA].
beta-Lactam antibiotics indirectly activates VN24_01440 [oppA] group (VN24_01440 [oppA], VN24_22275 [oppA], VN24_01435 [oppB], VN24_22280 [oppB], VN24_01430 [oppC], VN24_22285 [oppC], VN24_01425 [oppD], VN24_22290 [oppD], VN24_01420 [oppF], VN24_22295 [oppF]).
VN24_01440 [oppA] group indirectly activates VN24_14675 [nagZ].

## Genes
VN24_14675: beta-glucosidase [K01207; EC 3.2.1.52]
VN24_01440: hypothetical protein [K15580]
VN24_22275: hypothetical protein [K15580]
VN24_01435: peptide ABC transporter permease [K15581]
VN24_22280: peptide ABC transporter permease [K15581]
VN24_01430: diguanylate cyclase [K15582]
VN24_22285: peptide ABC transporter permease [K15582]
VN24_01425: peptide ABC transporter ATP-binding protein [K15583]
VN24_22290: peptide ABC transporter ATP-binding protein [K15583]
VN24_01420: peptide ABC transporter ATP-binding protein [K10823]
VN24_22295: peptide ABC transporter ATP-binding protein [K10823]
VN24_08685: multidrug ABC transporter permease [K18104; EC 7.6.2.2]
VN24_04155: penicillin-binding protein [K12555; EC 2.4.99.28, 3.4.16.4]
VN24_15780: cell division protein FtsI [K05515; EC 3.4.16.4]
VN24_23230: cell division protein FtsI [K05515; EC 3.4.16.4]
